Organism: Oleispira antarctica RB-8. Proteins placed by automatic annotation (unreviewed entries).

Sub-pathway: CMP-3-deoxy-D-manno-octulosonate from 3-deoxy-D-manno-octulosonate and CTP
Step 1 of 1: 3-deoxy-manno-octulosonate cytidylyltransferase (EC 2.7.7.38). Genes: kdsB (OLEAN_C18530, R4YTS4)
  3-deoxy-alpha-D-manno-oct-2-ulosonate + CTP = CMP-3-deoxy-beta-D-manno-octulosonate + diphosphate [RHEA:23448]

Pathway: CMP-3-deoxy-D-manno-octulosonate biosynthesis (nucleotide-sugar biosynthesis) in Oleispira antarctica RB-8.
